MapMan bin: Nucleotide metabolism > purines > catabolism > ureidoglycolate amidohydrolase
Species: Solanum tuberosum
Database: MapMan bin assignment (PLAZA 5.0)
Identifier: 6.1.5.10
Parent bin: Nucleotide metabolism > purines > catabolism

Genes assigned to this bin (1):
- PGSC0003DMG400015115
